Organism: Physcomitrella patens
Source: MossCyc enzyme list, placed on PMN pathways by enzyme name (computationally predicted pathway/genome database)

Reaction steps:
1. geranylgeranyl diphosphate => (-)-ent-copalyl diphosphate (EC 5.5.1.13)
   enzyme: ent-copalyl diphosphate synthase, encoded by Pp3c20_21880, Pp3c20_21890, Pp3c11_25630, Pp3c7_1650, Pp3c7_1880, Pp3c3_3120
2. (-)-ent-copalyl diphosphate => diphosphate + ent-kaurene (EC 4.2.3.19)
   enzyme: ent-kaurene synthase, encoded by Pp3c20_21880, Pp3c20_21890, Pp3c11_25630, Pp3c7_1650, Pp3c7_1880, Pp3c3_3120
3. H+ + ent-kaurene + dioxygen + NADPH => H2O + NADP+ + ent-kaurenol (EC 1.14.13.78)
   enzyme: ent-kaur-16-ene oxidase, encoded by Pp3c20_830, Pp3c20_800
4. ent-kaurenol + NADPH + H+ + dioxygen => ent-kaurenal + NADP+ + 2 H2O (EC 1.14.13.78)
   enzyme: ent-kaurenol 19-dehydrogenase, encoded by Pp3c20_830, Pp3c20_800
5. ent-kaurenal + NADPH + dioxygen => ent-kaur-16-en-19-oate + NADP+ + H2O (EC 1.14.13.78)
   enzyme: ent-kaurenal 19-hydroxylase, encoded by Pp3c20_830, Pp3c20_800
6. H+ + ent-kaur-16-en-19-oate + dioxygen + NADPH => ent-7α-hydroxykaur-16-en-19-oate + H2O + NADP+ (EC 1.14.13.79)
   no enzyme is linked to this step in the database
7. ent-7α-hydroxykaur-16-en-19-oate + NADPH + H+ + dioxygen => gibberellin A12-aldehyde + NADP+ + 2 H2O (EC 1.14.13.79)
   no enzyme is linked to this step in the database
8. gibberellin A12-aldehyde + NADPH + dioxygen => gibberellin A12 + NADP+ + H2O (EC 1.14.13.79)
   no enzyme is linked to this step in the database

Genes (7): Pp3c20_21880, Pp3c20_21890, Pp3c11_25630, Pp3c7_1650, Pp3c7_1880, Pp3c3_3120, PpKO

The pathway described above is: superpathway of gibberellin GA12 biosynthesis

Identifier: PWY-5053
Pathway class: Gibberellin and Gibberellin Precursor Biosynthesis
Sub-pathways: GA12 biosynthesis; ent-kaurene biosynthesis I
Linked pathways: geranylgeranyl diphosphate -> geranylgeranyl diphosphate biosynthesis
Evidence in the reference record: computational

Summary (from the reference record of this pathway):
Note: The existence of this superpathway in poplar has been computationally predicted. A preliminary review by a curator indicates that the pathway might be relevant in poplar. Most importantly, GA12, which is derived from ent-kaurene, and many of its downstream products have been detected in Populus species [PMID 10888850, 11941469, 11867101, 19228336] and the steps of GA12 biosynthesis appear to be conserved among higher plants [PMID 16236158]. In addition, there is evidence for the transcription of a putative ent-copalyl diphosphate synthase in Populus tremula [PMID 16236158]. Nevertheless, the existence of this pathway in poplar has not been experimentally verified. For more information on the pathway please refer to the corresponding PlantCyc pathway linked to this page and please refer to the component subpathways linked to this pathway.
